Gut microbiome atlas model msp_0346: Transport
Organism: Lachnoclostridium sp. SNUG30386 / [Clostridium] sp. CAG:43 (metagenomic species pangenome msp_0346)
156 reactions.
The model file names no subsystems; reactions are grouped by the subsystem or pathway that their identifiers have in BiGG, VMH, KEGG or MetaCyc, so a group may be only a fragment of its pathway.

- Cl- [boundary] ⇌ Cl- [cytosol]. t_Cl, no gene assigned.
- Sulfate [boundary] ⇌ Sulfate [cytosol]. t_Sulfate, no gene assigned.
- Cu2+ [boundary] ⇌ Cu2+ [cytosol]. t_Cu2+, no gene assigned.
- Mg [boundary] ⇌ Mg [cytosol]. t_Mg, no gene assigned.
- Ca2+ [boundary] ⇌ Ca2+ [cytosol]. t_Ca2+, no gene assigned.
- NH3 [boundary] ⇌ NH3 [cytosol]. t_NH3, no gene assigned.
- H2O [boundary] ⇌ H2O [cytosol]. t_H2O, no gene assigned.
- Biomass [boundary] ⇌ Biomass [cytosol]. t_Biomass, no gene assigned.
- Butyrate [boundary] ⇌ Butyrate [cytosol]. t_Butyrate, no gene assigned.
- D-Lactate [boundary] ⇌ D-Lactate [cytosol]. t_D-Lactate, no gene assigned.
- Ethanol [boundary] ⇌ Ethanol [cytosol]. t_Ethanol, no gene assigned.
- Formate [boundary] ⇌ Formate [cytosol]. t_Formate, no gene assigned.
- H2 [boundary] ⇌ H2 [cytosol]. t_H2, no gene assigned.
- L-Lactate [boundary] ⇌ L-Lactate [cytosol]. t_L-Lactate, no gene assigned.
- Nitrite [boundary] ⇌ Nitrite [cytosol]. t_Nitrite, no gene assigned.
- Phosphate [boundary] ⇌ Phosphate [cytosol]. t_Phosphate, no gene assigned.
- Propionate [boundary] ⇌ Propionate [cytosol]. t_Propionate, no gene assigned.
- O2 [boundary] ⇌ O2 [cytosol]. t_O2, no gene assigned.
- D-Glucose [boundary] ⇌ D-Glucose [cytosol]. t_D-Glucose, no gene assigned.
- CO2 [boundary] ⇌ CO2 [cytosol]. t_CO2, no gene assigned.
- Acetate [boundary] ⇌ Acetate [cytosol]. t_Acetate, no gene assigned.
- Succinate [boundary] ⇌ Succinate [cytosol]. t_Succinate, no gene assigned.
- H2S [boundary] ⇌ H2S [cytosol]. t_H2S, no gene assigned.
- Fe2+ [boundary] ⇌ Fe2+ [cytosol]. t_Fe2, no gene assigned.
- fe3 [boundary] ⇌ fe3 [cytosol]. t_fe3, no gene assigned.
- Acetaldehyde [boundary] ⇌ Acetaldehyde [cytosol]. t_Acetaldehyde, no gene assigned.
- Adenosine [boundary] ⇌ Adenosine [cytosol]. t_Adenosine, no gene assigned.
- AMP [boundary] ⇌ AMP [cytosol]. t_AMP, no gene assigned.
- Amylotriose [boundary] ⇌ Amylotriose [cytosol]. t_Amylotriose, no gene assigned.
- BIOT [boundary] ⇌ BIOT [cytosol]. t_BIOT, no gene assigned.
- Choline [boundary] ⇌ Choline [cytosol]. t_Choline, no gene assigned.
- Cytidine [boundary] ⇌ Cytidine [cytosol]. t_Cytidine, no gene assigned.
- Cytosine [boundary] ⇌ Cytosine [cytosol]. t_Cytosine, no gene assigned.
- D-Alanine [boundary] ⇌ D-Alanine [cytosol]. t_DAlanine, no gene assigned.
- Deoxyadenosine [boundary] ⇌ Deoxyadenosine [cytosol]. t_Deoxyadenosine, no gene assigned.
- Deoxycytidine [boundary] ⇌ Deoxycytidine [cytosol]. t_Deoxycytidine, no gene assigned.
- Deoxyguanosine [boundary] ⇌ Deoxyguanosine [cytosol]. t_Deoxyguanosine, no gene assigned.
- Deoxyinosine [boundary] ⇌ Deoxyinosine [cytosol]. t_Deoxyinosine, no gene assigned.
- Deoxyuridine [boundary] ⇌ Deoxyuridine [cytosol]. t_Deoxyuridine, no gene assigned.
- D-Ribose [boundary] ⇌ D-Ribose [cytosol]. t_DRibose, no gene assigned.
- D-Serine [boundary] ⇌ D-Serine [cytosol]. t_DSerine, no gene assigned.
- Glycerol [boundary] ⇌ Glycerol [cytosol]. t_Glycerol, no gene assigned.
- GSH [boundary] ⇌ GSH [cytosol]. t_GSH, no gene assigned.
- Guanine [boundary] ⇌ Guanine [cytosol]. t_Guanine, no gene assigned.
- H2S2O3 [boundary] ⇌ H2S2O3 [cytosol]. t_H2S2O3, no gene assigned.
- Heme [boundary] ⇌ Heme [cytosol]. t_Heme, no gene assigned.
- Homocysteine [boundary] ⇌ Homocysteine [cytosol]. t_Homocysteine, no gene assigned.
- HYXN [boundary] ⇌ HYXN [cytosol]. t_HYXN, no gene assigned.
- Inosine [boundary] ⇌ Inosine [cytosol]. t_Inosine, no gene assigned.
- LACT [boundary] ⇌ LACT [cytosol]. t_LACT, no gene assigned.
- L-Alanine [boundary] ⇌ L-Alanine [cytosol]. t_LAlanine, no gene assigned.
- L-Arabinose [boundary] ⇌ L-Arabinose [cytosol]. t_LArabinose, no gene assigned.
- L-Arginine [boundary] ⇌ L-Arginine [cytosol]. t_LArginine, no gene assigned.
- L-Asparagine [boundary] ⇌ L-Asparagine [cytosol]. t_LAsparagine, no gene assigned.
- L-Aspartate [boundary] ⇌ L-Aspartate [cytosol]. t_LAspartate, no gene assigned.
- L-Cysteine [boundary] ⇌ L-Cysteine [cytosol]. t_LCysteine, no gene assigned.
- L-Glutamate [boundary] ⇌ L-Glutamate [cytosol]. t_LGlutamate, no gene assigned.
- L-Glutamine [boundary] ⇌ L-Glutamine [cytosol]. t_LGlutamine, no gene assigned.
- L-Histidine [boundary] ⇌ L-Histidine [cytosol]. t_LHistidine, no gene assigned.
- L-Inositol [boundary] ⇌ L-Inositol [cytosol]. t_LInositol, no gene assigned.
- L-Isoleucine [boundary] ⇌ L-Isoleucine [cytosol]. t_LIsoleucine, no gene assigned.
- L-Leucine [boundary] ⇌ L-Leucine [cytosol]. t_LLeucine, no gene assigned.
- L-Lysine [boundary] ⇌ L-Lysine [cytosol]. t_LLysine, no gene assigned.
- L-Methionine [boundary] ⇌ L-Methionine [cytosol]. t_LMethionine, no gene assigned.
- L-Phenylalanine [boundary] ⇌ L-Phenylalanine [cytosol]. t_LPhenylalanine, no gene assigned.
- L-Threonine [boundary] ⇌ L-Threonine [cytosol]. t_LThreonine, no gene assigned.
- L-Tryptophan [boundary] ⇌ L-Tryptophan [cytosol]. t_LTryptophan, no gene assigned.
- L-Tyrosine [boundary] ⇌ L-Tyrosine [cytosol]. t_LTyrosine, no gene assigned.
- L-Valine [boundary] ⇌ L-Valine [cytosol]. t_LValine, no gene assigned.
- Maltose [boundary] ⇌ Maltose [cytosol]. t_Maltose, no gene assigned.
- Niacin [boundary] ⇌ Niacin [cytosol]. t_Niacin, no gene assigned.
- Ornithine [boundary] ⇌ Ornithine [cytosol]. t_Ornithine, no gene assigned.
- PPi [boundary] ⇌ PPi [cytosol]. t_PPi, no gene assigned.
- Pyridoxol [boundary] ⇌ Pyridoxol [cytosol]. t_Pyridoxol, no gene assigned.
- XAN [boundary] ⇌ XAN [cytosol]. t_XAN, no gene assigned.
- 5'-Deoxyadenosine [boundary] ⇌ 5'-Deoxyadenosine [cytosol]. t_5Deoxyadenosine, no gene assigned.
- Acetoacetate [boundary] ⇌ Acetoacetate [cytosol]. t_Acetoacetate, no gene assigned.
- Calomide [boundary] ⇌ Calomide [cytosol]. t_Calomide, no gene assigned.
- Cbl [boundary] ⇌ Cbl [cytosol]. t_Cbl, no gene assigned.
- Citrate [boundary] ⇌ Citrate [cytosol]. t_Citrate, no gene assigned.
- Cys-Gly [boundary] ⇌ Cys-Gly [cytosol]. t_CysGly, no gene assigned.
- Glycine [boundary] ⇌ Glycine [cytosol]. t_Glycine, no gene assigned.
- Glycolaldehyde [boundary] ⇌ Glycolaldehyde [cytosol]. t_Glycolaldehyde, no gene assigned.
- L-Proline [boundary] ⇌ L-Proline [cytosol]. t_LProline, no gene assigned.
- Maltohexaose [boundary] ⇌ Maltohexaose [cytosol]. t_Maltohexaose, no gene assigned.
- Methanol [boundary] ⇌ Methanol [cytosol]. t_Methanol, no gene assigned.
- N-Acetyl-D-glucosamine [boundary] ⇌ N-Acetyl-D-glucosamine [cytosol]. t_NAcetylDglucosamine, no gene assigned.
- PM [boundary] ⇌ PM [cytosol]. t_PM, no gene assigned.
- Putrescine [boundary] ⇌ Putrescine [cytosol]. t_Putrescine, no gene assigned.
- Pyridoxal [boundary] ⇌ Pyridoxal [cytosol]. t_Pyridoxal, no gene assigned.
- Riboflavin [boundary] ⇌ Riboflavin [cytosol]. t_Riboflavin, no gene assigned.
- Salicin [boundary] ⇌ Salicin [cytosol]. t_Salicin, no gene assigned.
- Sorbitol [boundary] ⇌ Sorbitol [cytosol]. t_Sorbitol, no gene assigned.
- Spermidine [boundary] ⇌ Spermidine [cytosol]. t_Spermidine, no gene assigned.
- Sucrose [boundary] ⇌ Sucrose [cytosol]. t_Sucrose, no gene assigned.
- Taurine [boundary] ⇌ Taurine [cytosol]. t_Taurine, no gene assigned.
- Thiamin [boundary] ⇌ Thiamin [cytosol]. t_Thiamin, no gene assigned.
- Thyminose [boundary] ⇌ Thyminose [cytosol]. t_Thyminose, no gene assigned.
- TRHL [boundary] ⇌ TRHL [cytosol]. t_TRHL, no gene assigned.
- Uracil [boundary] ⇌ Uracil [cytosol]. t_Uracil, no gene assigned.
- Uridine [boundary] ⇌ Uridine [cytosol]. t_Uridine, no gene assigned.
- Ursin [boundary] ⇌ Ursin [cytosol]. t_Ursin, no gene assigned.
- Mn2+ [boundary] ⇌ Mn2+ [cytosol]. t_Mn2+, no gene assigned.
- Formaldehyde [boundary] ⇌ Formaldehyde [cytosol]. t_Formaldehyde, no gene assigned.
- Fumarate [boundary] ⇌ Fumarate [cytosol]. t_Fumarate, no gene assigned.
- Oxidized glutathione [boundary] ⇌ Oxidized glutathione [cytosol]. t_Oxidized glutathione, no gene assigned.
- Adenine [boundary] ⇌ Adenine [cytosol]. t_Adenine, no gene assigned.
- Nicotinamide [boundary] ⇌ Nicotinamide [cytosol]. t_Nicotinamide, no gene assigned.
- Co2+ [boundary] ⇌ Co2+ [cytosol]. t_Co2+, no gene assigned.
- D-Glutamate [boundary] ⇌ D-Glutamate [cytosol]. t_D-Glutamate, no gene assigned.
- Nitrate [boundary] ⇌ Nitrate [cytosol]. t_Nitrate, no gene assigned.
- Chorismate [boundary] ⇌ Chorismate [cytosol]. t_Chorismate, no gene assigned.
- Folate [boundary] ⇌ Folate [cytosol]. t_Folate, no gene assigned.
- Siroheme [boundary] ⇌ Siroheme [cytosol]. t_Siroheme, no gene assigned.
- Menaquinone 7 [boundary] ⇌ Menaquinone 7 [cytosol]. t_Menaquinone 7, no gene assigned.
- NADH [cytosol] + 5 H+ [cytosol] + Menaquinone 7 [cytosol] → NAD [cytosol] + mql7 [cytosol] + 4 H+ [extracellularC]. NADH dehydrogenase (menaquinone-7 & 4 protons) (EC 1.6.5.3), no gene assigned.
- NADH [cytosol] + 3 H+ [cytosol] + Menaquinone 7 [cytosol] → NAD [cytosol] + mql7 [cytosol] + 2 H+ [extracellularC]. NADH dehydrogenase (Menaquinone 7 & 2 protons), no gene assigned.
- 2-Demethylmenaquinone 8 [boundary] ⇌ 2-Demethylmenaquinone 8 [cytosol]. t_2-Demethylmenaquinone 8, no gene assigned.
- NADH [cytosol] + 2-Demethylmenaquinone 8 [cytosol] + H+ [extracellularC] → NAD [cytosol] + 2-Demethylmenaquinol 8 [cytosol]. NADH dehydrogenase (demethylmenaquinone-8 & 3 protons) (periplasm) (EC 1.6.5.3), no gene assigned.
- NADH [cytosol] + 3.8 H+ [cytosol] + 2-Demethylmenaquinone 8 [cytosol] → NAD [cytosol] + 2-Demethylmenaquinol 8 [cytosol] + 2.8 H+ [extracellularC]. NADH dehydrogenase (demethylmenaquinone-8 & 2.8 protons) (EC 1.6.5.3), no gene assigned.
- Menaquinone 8 [boundary] ⇌ Menaquinone 8 [cytosol]. t_Menaquinone 8, no gene assigned.
- NADH [cytosol] + 4 H+ [cytosol] + Menaquinone 8 [cytosol] → NAD [cytosol] + Menaquinol 8 [cytosol] + 3 H+ [extracellularC]. NADH dehydrogenase (menaquinone-8 & 3 protons) (periplasm) (EC 1.6.5.3), no gene assigned.
- NADH [cytosol] + 3 H+ [cytosol] + Menaquinone 8 [cytosol] → NAD [cytosol] + Menaquinol 8 [cytosol] + 2 H+ [extracellularC]. NADH dehydrogenase (menaquinone-8 & 2 protons) (EC 1.6.5.3), no gene assigned.
- Ubiquinone-8 [boundary] ⇌ Ubiquinone-8 [cytosol]. t_Ubiquinone-8, no gene assigned.
- 2-Oxobutyrate [boundary] ⇌ 2-Oxobutyrate [cytosol]. t_2-Oxobutyrate, no gene assigned.
- 3MOP [boundary] ⇌ 3MOP [cytosol]. t_3MOP, no gene assigned.
- Neu5Ac [boundary] ⇌ Neu5Ac [cytosol]. t_Neu5Ac, no gene assigned.
- Glycerol-3-phosphate [boundary] ⇌ Glycerol-3-phosphate [cytosol]. t_Glycerol-3-phosphate, no gene assigned.
- H+ [boundary] ⇌ H+ [cytosol]. t_H+, no gene assigned.
- Nicotinamide ribonucleotide [boundary] ⇌ Nicotinamide ribonucleotide [cytosol]. t_Nicotinamide ribonucleotide, no gene assigned.
- PAN [boundary] ⇌ PAN [cytosol]. t_PAN, no gene assigned.
- Pyridoxal phosphate [boundary] ⇌ Pyridoxal phosphate [cytosol]. t_Pyridoxal phosphate, no gene assigned.
- Zn2+ [boundary] ⇌ Zn2+ [cytosol]. t_Zn2+, no gene assigned.
- 1,2-Diacyl-sn-glycerol dioctadecanoyl [boundary] ⇌ 1,2-Diacyl-sn-glycerol dioctadecanoyl [cytosol]. t_1,2-Diacyl-sn-glycerol dioctadecanoyl, no gene assigned.
- meso-2,6-Diaminopimelate [boundary] ⇌ meso-2,6-Diaminopimelate [cytosol]. t_meso-2,6-Diaminopimelate, no gene assigned.
- L-Serine [boundary] ⇌ L-Serine [cytosol]. t_L-Serine, no gene assigned.
- D-Fructose [boundary] ⇌ D-Fructose [cytosol]. t_D-Fructose, no gene assigned.
- D-Mannose [boundary] ⇌ D-Mannose [cytosol]. t_D-Mannose, no gene assigned.
- beta D-Galactose [boundary] ⇌ beta D-Galactose [cytosol]. t_beta D-Galactose, no gene assigned.
- Arabinan [boundary] ⇌ Arabinan [cytosol]. t_Arabinan, no gene assigned.
- Starch [boundary] ⇌ Starch [cytosol]. t_Starch, no gene assigned.
- octanoate [boundary] ⇌ octanoate [cytosol]. t_octanoate, no gene assigned.
- Melibiose [boundary] ⇌ Melibiose [cytosol]. t_Melibiose, no gene assigned.
- Linolenate [boundary] ⇌ Linolenate [cytosol]. t_Linolenate, no gene assigned.
- Amylose [boundary] ⇌ Amylose [cytosol]. t_Amylose, no gene assigned.
- Linoleate [boundary] ⇌ Linoleate [cytosol]. t_Linoleate, no gene assigned.
- Melitose [boundary] ⇌ Melitose [cytosol]. t_Raffinose_Melitose, no gene assigned.
- Isovaleric acid [boundary] ⇌ Isovaleric acid [cytosol]. t_Isovaleric_acid, no gene assigned.
- H2O2 [boundary] ⇌ H2O2 [cytosol]. t_H2O2, no gene assigned.
- NO [boundary] ⇌ NO [cytosol]. t_Nitric_oxide, no gene assigned.
- NADH [cytosol] + 4 H+ [cytosol] + Ubiquinone-8 [cytosol] → NAD [cytosol] + Ubiquinol-8 [cytosol] + 3 H+ [extracellularC]. NADH dehydrogenase (ubiquinone-8 & 3 protons) (periplasm) (EC 1.6.5.3), no gene assigned.
- QH2 [cytosol] → Q [cytosol] + 2 H+ [extracellularC]. NADH:ubiquinone oxidoreductase (EC 1.6.5.3, 1.6.99.3), no gene assigned.
- NADH [cytosol] + 5 H+ [cytosol] + Ubiquinone-8 [cytosol] → NAD [cytosol] + Ubiquinol-8 [cytosol] + 4 H+ [extracellularC]. NADH dehydrogenase (ubiquinone-8 & 4 protons) (EC 1.6.5.3), no gene assigned.
- NADH [cytosol] + 5 H+ [cytosol] + methylmenaquinone 7 [cytosol] → NAD [cytosol] + methymenaquinol 7 [cytosol] + 4 H+ [extracellularC]. NADH dehydrogenase (methylmenaquinone-7 & 4 protons) (EC 1.6.5.3), no gene assigned.
- NADH [cytosol] + 4.5 H+ [cytosol] + Ubiquinone-8 [cytosol] → NAD [cytosol] + Ubiquinol-8 [cytosol] + 3.5 H+ [extracellularC]. NADH dehydrogenase (ubiquinone-8 & 3.5 protons) (EC 1.6.5.3), no gene assigned.
- Sulfite [boundary] ⇌ Sulfite [cytosol]. t_Sulfite, no gene assigned.